CRISPR-Cas system in Entomobacter blattae G55GP

Genome GCF_014672835.1 (Alphaproteobacteria); 6 of 46 orthologous groups present.

- Cas3, CRISPR-Cas type I system-associated endonuclease/helicase Cas3 (COG1203): JGUZn3_RS10715 (WP_203413501.1, 920 aa)
- Cas1, CRISPR-Cas system-associated integrase Cas1 (COG1518): JGUZn3_RS07025 (WP_203412860.1, 302 aa), JGUZn3_RS10685 (WP_203413495.1, 319 aa)
- Cas9, CRISPR-Cas system type-II protein Cas9 (COG3513): JGUZn3_RS07020 (WP_203412859.1, 1081 aa)
- Cas6e, CRISPR-Cas system endoribonuclease Cas6e, RAMP superfamily (COG5934): JGUZn3_RS10700 (WP_203413498.1, 354 aa)
- Cas8e, CRISPR-Cas system type I-E effector complex large subunit Cas8e (COG5942): JGUZn3_RS10710 (WP_203413500.1, 551 aa)
- Cse2gr11, CRISPR-Cas system type I-E effector complex small subunit Cse2 (COG5949): JGUZn3_RS10705 (WP_203413499.1, 218 aa)
Not found in this genome: Csm5 (COG1332), Cmr4 (COG1336), Csm3 (COG1337), Cas2 (COG1343), Cas10 (COG1353), Cmr1 (COG1367), Csm2 (COG1421), Cas4 (COG1468), Csx1 (COG1517), Csm4 (COG1567), Cas6 (COG1583), Cmr6 (COG1604), Cas5 (COG1688), Cmr3 (COG1769), Cas7 (COG1857), Cas3 (COG2254), Cmr5 (COG3337), Csa3 (COG3415), Cas7 (COG3649), Csm6 (COG4006), Cas4 (COG4343), Cas6a (COG5551), Cas10d (COG5930), Cas12a (COG5931), Cas3f (COG5932), Cas5f (COG5933), Cas6f (COG5935), Cas7f (COG5936), Cas8a4 (COG5937), Cas8b1 (COG5938), Cas8b2 (COG5939), Cas8b3 (COG5940), Cas8c (COG5941), Cas8f (COG5943), Cas8g1 (COG5944), Csb1gr7 (COG5945), Csb5gr5 (COG5946), Csc1gr5 (COG5947), Csc2gr7 (COG5948), Csx10gr5 (COG5950)
